Pyruvate metabolism in Mobilibacterium timonense Marseille P3194
Subsystem of EMBL GEMs Mobilibacterium timonense Marseille P3194, a genome-scale metabolic model of Mobilibacterium timonense Marseille P3194. It holds 9 reactions and 8 genes.
The model file names no subsystems; reactions are grouped by the subsystem or pathway that their identifiers have in BiGG, VMH, KEGG or MetaCyc, so a group may be only a fragment of its pathway.

reaction | equation | compartment | EC | gene rule | PMID
Acetate kinase | Acetate + ATP <=> Acetyl phosphate + ADP | cytosol | 2.7.2.15 | - | -
Phosphotransacetylase | Acetyl-CoA + Phosphate <=> Acetyl phosphate + CoA | cytosol | 2.3.1.8 | WP_077391251.1 | -
Aldose reductase (acetol) | Acetol + H+ + NADPH => (S)-Propane-1,2-diol + NADP+ | cytosol | - | - | -
D-lactate dehydrogenase | D-Lactate + NAD+ <=> H+ + NADH + Pyruvate | cytosol | 1.1.1.28 | WP_077390453.1 | -
Pyruvate formate lyase | CoA + Pyruvate => Acetyl-CoA + Formate | cytosol | 2.3.1.54 | WP_077390399.1 and WP_077390400.1 | -
Acetaldehyde dehydrogenase (acetylating) | Acetaldehyde + CoA + NAD+ <=> Acetyl-CoA + H+ + NADH | cytosol | 1.2.1.10 | WP_077391745.1 or (WP_077390754.1 and WP_077390760.1) | -
Acetaldehyde dehydrogenase | Acetyl-CoA + 2 H+ + 2 NADH => CoA + Ethanol + 2 NAD+ | cytosol | - | WP_077391745.1 | -
Alcohol dehydrogenase (ethanol) | Ethanol + NAD+ <=> Acetaldehyde + H+ + NADH | cytosol | 1.1.1.71 | WP_077391744.1 or WP_077391745.1 | -
Alcohol dehydrogenase  reverse rxn  acetaldehyde   ethanol | Acetaldehyde + H+ + NADH => Ethanol + NAD+ | cytosol | 1.1.1.71 | WP_077391744.1 or WP_077391745.1 | -